Glycine biosynthesis in Usitatibacter rugosus

Class: Amino-acid biosynthesis. Proteins placed by automatic annotation (unreviewed entries).

Sub-pathway: glycine from L-serine
Step 1 of 1: glycine hydroxymethyltransferase (EC 2.1.2.1). Genes: glyA_1 (DSM104443_01620, A0A6M4GTU7), glyA_2 (DSM104443_02600, A0A6M4GX01)
  (6R)-5,10-methylene-5,6,7,8-tetrahydrofolate + glycine + H2O = (6S)-5,6,7,8-tetrahydrofolate + L-serine [RHEA:15481]
